A KEGG organism pathway
Organism: Capnocytophaga ochracea (Prokaryotes > Bacteria > Bacteroidota > Capnocytophaga)
Projected from a reference pathway through KEGG orthologs, so not all of it need apply to this organism.
Only part of this genome's gene assignments is listed here.

Reactions
- Prephenate => 3-(4-Hydroxyphenyl)pyruvate. Prephenate + NAD+ <=> 3-(4-Hydroxyphenyl)pyruvate + CO2 + NADH + H+ (R01728, EC 1.3.1.12). Catalysed by prephenate dehydrogenase: Coch_1429.

Name of this pathway: Novobiocin biosynthesis - Capnocytophaga ochracea
KEGG pathway coc00401
Class: Metabolism > Biosynthesis of other secondary metabolites
